One subsystem of EMBL GEMs Clostridium cellulovorans 743B, a genome-scale metabolic model of Clostridium cellulovorans 743B: 12 reactions and 9 genes.
The model file names no subsystems; reactions are grouped by the subsystem or pathway that their identifiers have in BiGG, VMH, KEGG or MetaCyc, so a group may be only a fragment of its pathway.

- 2-Amino-4-hydroxy-6-(erythro-1,2,3-trihydroxypropyl)dihydropteridine triphosphate + 3 H2O → Dihydroneopterin + 2 H+ + 3 Phosphate in the cytosol. Alkaline phosphatase  Dihydroneopterin (EC 3.1.3.1), encoded by WP_010075463.1.
- ATP + Formate + 5,6,7,8-Tetrahydrofolate → 10-Formyltetrahydrofolate + ADP + Phosphate in the cytosol. Formate-tetrahydrofolate ligase (EC 6.3.4.3), encoded by WP_010073795.1 or WP_010077105.1.
- H2O + 5,10-Methenyltetrahydrofolate ⇌ 10-Formyltetrahydrofolate + H+ in the cytosol. Methenyltetrahydrofolate cyclohydrolase (EC 3.5.4.9), encoded by WP_010073795.1 or WP_010077105.1 or WP_013291720.1.
- Glycolaldehyde + H2O + NAD+ → Glycolate + 2 H+ + NADH in the cytosol. Glycolaldehyde dehydrogenase (EC 1.2.1.21), no gene assigned.
- ATP + 2 Amino 4 hydroxy 6 hydroxymethyl 7 8 dihydropteridine → AMP + H+ + 2 Amino 4 hydroxy 6 hydroxymethyl 7 8 dihydropteridine diphosphate in the cytosol. 2-amino-4-hydroxy-6-hydroxymethyldihydropteridine diphosphokinase, encoded by WP_010077365.1.
- 4-Aminobenzoate + 2 Amino 4 hydroxy 6 hydroxymethyl 7 8 dihydropteridine diphosphate → Dihydropteroate + Diphosphate in the cytosol. Dihydropteroate synthase (EC 2.5.1.15), no gene assigned.
- 5,10-Methylenetetrahydrofolate + NADP+ ⇌ 5,10-Methenyltetrahydrofolate + NADPH in the cytosol. Methylenetetrahydrofolate dehydrogenase (NADP) (EC 1.5.1.5), encoded by WP_010077105.1.
- 2 H+ + 5,10-Methylenetetrahydrofolate + NADH → 5-Methyltetrahydrofolate + NAD+ in the cytosol. 5,10-methylenetetrahydrofolate reductase (NADH) (EC 1.5.1.20), encoded by WP_010077597.1.
- H+ + 5,10-Methylenetetrahydrofolate + NADH → 5-Methyltetrahydrofolate + NAD+ in the cytosol. 5,10-methylenetetrahydrofolate reductase (NADH) (EC 1.5.1.20), encoded by WP_010077597.1.
- 2 H+ + 5,10-Methylenetetrahydrofolate + NADPH → 5-Methyltetrahydrofolate + NADP+ in the cytosol. 5 10 methylenetetrahydrofolatereductase  NADPH (EC 1.5.1.20), encoded by WP_010074950.1.
- 7,8-Dihydrofolate + NADP+ ⇌ NADPH + Folate in the cytosol. Dihydrofolate reductase, encoded by WP_010073895.1.
- NADPH + Folate → 7,8-Dihydrofolate + NADP+ in the cytosol. Folate reductase (EC 1.5.1.3), encoded by WP_010073895.1 or WP_010075211.1.

Genes: WP_010075463.1, WP_010073895.1, WP_010075211.1, WP_010073795.1, WP_010077105.1, WP_010077365.1, WP_013291720.1, WP_010077597.1, WP_010074950.1

Subsystem: Folate Metabolism